Organism: Eucalyptus grandis
Source: MapMan bin assignment (PLAZA 5.0)

HD1 deacetylase family (22):
Eucgr.L02060 Eucgr.L02064 LOC104416884 LOC104418478 LOC104419065 LOC104419316 LOC104421278 LOC104421347 LOC104421488 LOC104421959 LOC104422578 LOC104425690 LOC104426017 LOC104426018 LOC104426234 LOC104433574 LOC104436293 LOC104441730 LOC104443827 LOC104444296 LOC104448726 LOC104454203

HD2 deacetylase (1):
LOC104423392

SIRTUIN deacetylase (2):
- LOC104418075 (NAD-dependent protein deacylase SRT2)
- LOC104449123 (NAD-dependent protein deacetylase SRT1)

MapMan bin: Chromatin organisation > post-translational histone modification > histone deacetylation
Identifier: 12.3.2
Parent bin: Chromatin organisation > post-translational histone modification
Child terms with annotated genes: Chromatin organisation > post-translational histone modification > histone deacetylation > HD1 histone deacetylase family (22); Chromatin organisation > post-translational histone modification > histone deacetylation > HD2 histone deacetylase (1); Chromatin organisation > post-translational histone modification > histone deacetylation > SIRTUIN histone deacetylase (2)
